L-methionine biosynthesis via salvage pathway in Umbelopsis isabellina

Class: Amino-acid biosynthesis. Proteins placed by automatic annotation (unreviewed entries).

Sub-pathway: S-methyl-5-thio-alpha-D-ribose 1-phosphate from S-methyl-5'-thioadenosine (phosphorylase route)
Step 1 of 1: S-methyl-5'-thioadenosine phosphorylase (EC 2.4.2.28). Genes: INT43_003768 (A0A8H7PTT7)
  S-methyl-5'-thioadenosine + phosphate = 5-(methylsulfanyl)-alpha-D-ribose 1-phosphate + adenine [RHEA:11852]

Sub-pathway: L-methionine from S-methyl-5-thio-alpha-D-ribose 1-phosphate
Step 1 of 6: S-methyl-5-thioribose-1-phosphate isomerase (EC 5.3.1.23). Genes: MRI1 (INT43_007426, A0A8H7UGT1)
  5-(methylsulfanyl)-alpha-D-ribose 1-phosphate = 5-(methylsulfanyl)-D-ribulose 1-phosphate [RHEA:19989]
Step 2 of 6: methylthioribulose 1-phosphate dehydratase (EC 4.2.1.109). Genes: MDE1 (INT43_006653, A0A8H7Q1L8)
  5-(methylsulfanyl)-D-ribulose 1-phosphate = 5-methylsulfanyl-2,3-dioxopentyl phosphate + H2O [RHEA:15549]
Step 3 of 6: acireductone synthase (EC 3.1.3.77). Genes: UTR4 (INT43_005266, A0A8H7PH23)
  5-methylsulfanyl-2,3-dioxopentyl phosphate + H2O = 1,2-dihydroxy-5-(methylsulfanyl)pent-1-en-3-one + phosphate [RHEA:21700]
Step 5 of 6: acireductone dioxygenase (Fe(2+)-requiring) (EC 1.13.11.54); acireductone dioxygenase (Ni(2+)-requiring) (EC 1.13.11.53). Genes: ADI1 (INT43_004572, A0A8H7UAW3)
  1,2-dihydroxy-5-(methylsulfanyl)pent-1-en-3-one + O2 = 4-methylsulfanyl-2-oxobutanoate + formate + 2 H(+) [RHEA:24504]
  1,2-dihydroxy-5-(methylsulfanyl)pent-1-en-3-one + O2 = 3-(methylsulfanyl)propanoate + CO + formate + 2 H(+) [RHEA:14161]
